Path2Models BMID000000142417: Reactions with no subsystem
Organism: Eremothecium cymbalariae (strain CBS 270.75 / DBVPG 7215 / KCTC 17166 / NRRL Y-17582)
19 reactions and 27 genes.

- H(+) + thioredoxin + trioxidosulfanidosulfate(1-) + O-acetyl-L-serine zwitterion <-> thioredoxin disulfide + acetate + L-cysteine zwitterion + HSO(3)(-) in the intracellular. O3-acetyl-L-serine:thiosulfate 2-amino-2-carboxyethyltransferase (reducing, L-cysteine-forming) (EC 2.5.1.47, 2.5.1.49, 4.2.99.8), encoded by Ecym_6283 or MCY1.
- citrate <-> acetate + oxaloacetate in the intracellular. citrate oxaloacetate-lyase (forming acetate from the pro-S carboxymethyl group of citrate) (EC 4.1.3.6), encoded by CIT2.
- CoA + ATP + 3-hydroxypropanoate <-> 3-hydroxypropanoyl-CoA(4-) + ADP + phosphate in the intracellular. R03157 (EC 3.1.2.4, 6.2.1.-), encoded by EHD3.
- 2 H2O + formaldehyde <-> methanol + hydrogen peroxide in the intracellular. methanol:hydrogen-peroxide oxidoreductase (EC 1.11.1.21, 1.11.1.6, 1.11.1.7), encoded by CTA1.
- H2O + cystathionine <-> homocysteine zwitterion + NH4(+) + pyruvate in the intracellular. Cystathionine L-homocysteine-lyase (deaminating) (EC 4.4.1.8), encoded by STR3.
- pyruvate + 2-Hydroxyethyl-ThPP <-> H(+) + 2-acetyllactate + Thiamine diphosphate in the intracellular. 2-Acetolactate pyruvate-lyase (carboxylating) (EC 2.2.1.6), encoded by ILV6 or ILV2.
- CoA + pyruvate + NAD(+) <-> NADH(2-) + CO(2) + acetyl-CoA(4-) in the intracellular. pyruvate:NAD+ 2-oxidoreductase (CoA-acetylating) (EC 1.2.1.-, 1.2.1.51, 1.2.4.1, 1.8.1.4, 2.3.1.12), encoded by LPD1 or PDB1 or PDA1 or LAT1.
- acetyl-CoA(4-) + Carboxybiotin-carboxyl-carrier protein <-> malonyl-CoA(5-) + Holo-[carboxylase] in the intracellular. Acetyl-CoA:carbon-dioxide ligase (ADP-forming) (EC 6.4.1.2), encoded by ACC1.
- ATP + bicarbonate + Holo-[carboxylase] <-> Carboxybiotin-carboxyl-carrier protein + ADP + phosphate in the intracellular. biotin-carboxyl-carrier-protein:carbon-dioxide ligase (ADP-forming) (EC 6.3.4.14), encoded by ACC1.
- CoA + 2-oxoglutarate + NAD(+) <-> NADH(2-) + CO(2) + succinyl-CoA(5-) in the intracellular. 2-Oxoglutarate dehydrogenase complex (EC 1.2.1.52, 1.2.4.2, 1.8.1.4, 2.3.1.61), encoded by LPD1 or KGD2 or KGD1.
- 2 H(+) + 2-oxoglutarate + Enzyme N6-(lipoyl)lysine <-> CO(2) + [Dihydrolipoyllysine-residue succinyltransferase] S-succinyldihydrolipoyllysine in the intracellular. 2-oxoglutarate:[dihydrolipoyllysine-residue succinyltransferase]-lipoyllysine 2-oxidoreductase (decarboxylating, acceptor-succinylating) (EC 1.2.4.2), encoded by LPD1 or KGD2 or KGD1.
- NAD(+) + (2R,3S)-3-isopropylmalate(2-) <-> NADH(2-) + CO(2) + 4-methyl-2-oxopentanoate in the intracellular. RXN-13158.c (EC 1.1.1.85), encoded by LEU2.
- H2O + prop-2-ynal + NAD(+) <-> 2 H(+) + NADH(2-) + propynoate in the intracellular. 2-Propyn-1-al:NAD+ oxidoreductase (EC 1.2.1.3), encoded by ALD4.
- 3 H(+) + 2 NADH(2-) + L-histidine zwitterion <-> L-histidinol(1+) + H2O + 2 NAD(+) in the intracellular. L-Histidinol:NAD+ oxidoreductase (EC 1.1.1.23), encoded by HIS4.
- isocitrate(3-) <-> citrate in the intracellular. citrate hydroxymutase (EC 4.2.1.3), encoded by ACO2 or ACO1.
- H(+) + 2 Farnesyl diphosphate + NADPH <-> 2 diphosphate(3-) + squalene + NADP(+) in the intracellular. squalene synthase (EC 2.5.1.21), encoded by ERG9.
- AH2 + fumarate(2-) <-> succinate(2-) + an oxidized electron acceptor in the intracellular. succinate:acceptor oxidoreductase (EC 1.3.99.1), encoded by TIM18 or Ecym_4190 or SDH3 or SDH1 or SDH2.
- (2S)-2-isopropylmalate(2-) <-> (2R,3S)-3-isopropylmalate(2-) in the intracellular. 3-isopropylmalate dehydratase (EC 4.2.1.33), encoded by LEU1.
- glycine + L-tyrosine zwitterion + L-aspartate(1-) + L-lysinium(1+) + L-threonine zwitterion + L-isoleucine zwitterion + L-leucine zwitterion + L-valine zwitterion + L-argininium(1+) + L-asparagine zwitterion + glutamate(1-) + L-glutamine zwitterion + L-proline + L-histidine zwitterion + L-alanine zwitterion + L-serine + L-cysteine zwitterion + L-methionine zwitterion + L-phenylalanine + L-tryptophan zwitterion + AMP + GMP(3-) + CMP + UMP(2-) + dAMP + dGMP(2-) + dCMP(2-) + dTMP + glycogen + ATP -> ADP + phosphate + biomass in the biomass. BIOMASS_REACTION, no gene assigned.

Genes: ACC1, Ecym_6283, MCY1, EHD3, ALD4, ILV6, ILV2, CTA1, STR3, ACO2, ACO1, ERG9, LPD1, PDB1, PDA1, LAT1, KGD2, KGD1, TIM18, Ecym_4190, SDH3, SDH1, SDH2, CIT2, LEU2, LEU1, HIS4